CDP-diacylglycerol biosynthesis in Gopherus evgoodei

Class: Phospholipid metabolism. Proteins placed by automatic annotation (unreviewed entries).

Sub-pathway: CDP-diacylglycerol from sn-glycerol 3-phosphate
Step 1 of 3: glycerol-3-phosphate 1-O-acyltransferase (EC 2.3.1.15). Genes: GPAM (A0A8C4WPC4)
  sn-glycerol 3-phosphate + an acyl-CoA = a 1-acyl-sn-glycero-3-phosphate + CoA [RHEA:15325]
  sn-glycerol 3-phosphate + hexadecanoyl-CoA = 1-hexadecanoyl-sn-glycero-3-phosphate + CoA [RHEA:35723]
  sn-glycerol 3-phosphate + (9Z)-octadecenoyl-CoA = 1-(9Z-octadecenoyl)-sn-glycero-3-phosphate + CoA [RHEA:37199]
  (9Z,12Z)-octadecadienoyl-CoA + sn-glycerol 3-phosphate = 1-(9Z,12Z)-octadecadienoyl-sn-glycero-3-phosphate + CoA [RHEA:37203]
  dodecanoyl-CoA + sn-glycerol 3-phosphate = 1-dodecanoyl-sn-glycerol 3-phosphate + CoA [RHEA:35727]
  sn-glycerol 3-phosphate + octadecanoyl-CoA = 1-octadecanoyl-sn-glycero-3-phosphate + CoA [RHEA:37195]
  1-acyl-sn-glycero-3-phospho-(1'-sn-glycerol) + an acyl-CoA = a 1,2-diacyl-sn-glycero-3-phospho-(1'-sn-glycerol) + CoA [RHEA:33203]
Step 3 of 3: phosphatidate cytidylyltransferase (EC 2.7.7.41). Genes: TAMM41 (A0A8C4YGK0)
  a 1,2-diacyl-sn-glycero-3-phosphate + CTP + H(+) = a CDP-1,2-diacyl-sn-glycerol + diphosphate [RHEA:16229]
Step 3 of 3: phosphatidate cytidylyltransferase (EC 2.7.7.41). Genes: CDS1 (A0A8C4VUI1)
  a 1,2-diacyl-sn-glycero-3-phosphate + CTP + H(+) = a CDP-1,2-diacyl-sn-glycerol + diphosphate [RHEA:16229]
  1-octadecanoyl-2-(5Z,8Z,11Z,14Z-eicosatetraenoyl)-sn-glycero-3-phosphate + CTP + H(+) = 1-octadecanoyl-2-(5Z,8Z,11Z,14Z-eicosatetraenoyl)-sn-glycero-3-cytidine-5'-diphosphate + diphosphate [RHEA:45648]
  1,2-di-(5Z,8Z,11Z,14Z)-eicosatetraenoyl-sn-glycero-3-phosphate + CTP + H(+) = 1,2-di-(5Z,8Z,11Z,14Z-eicosatetraenoyl)-sn-glycero-3-cytidine-5'-diphosphate + diphosphate [RHEA:45656]
  1-octadecanoyl-2-(9Z,12Z-octadecadienoyl)-sn-glycero-3-phosphate + CTP + H(+) = 1-octadecanoyl-2-(9Z,12Z-octadecadienoyl)-sn-glycero-3-cytidine-5'-diphosphate + diphosphate [RHEA:45660]
  1,2-di-(9Z,12Z-octadecadienoyl)-sn-glycero-3-phosphate + CTP + H(+) = 1,2-di-(9Z,12Z-octadecadienoyl)-sn-glycero-3-cytidine-5'-diphosphate + diphosphate [RHEA:45672]
  1,2-di-(9Z-octadecenoyl)-sn-glycero-3-phosphate + CTP + H(+) = 1,2-di-(9Z-octadecenoyl)-sn-glycero-3-cytidine-5'-diphosphate + diphosphate [RHEA:45676]
  1-octadecanoyl-2-(4Z,7Z,10Z,13Z,16Z,19Z-docosahexaenoyl)-sn-glycero-3-phosphate + CTP + H(+) = 1-octadecanoyl-2-(4Z,7Z,10Z,13Z,16Z,19Z-docosahexaenoyl)-sn-glycero-3-cytidine-5'-diphosphate + diphosphate [RHEA:45668]
  1-octadecanoyl-2-(9Z-octadecenoyl)-sn-glycero-3-phosphate + CTP + H(+) = 1-octadecanoyl-2-(9Z-octadecenoyl)-sn-glycero-3-cytidine-5'-diphosphate + diphosphate [RHEA:45664]
  1-hexadecanoyl-2-(5Z,8Z,11Z,14Z-eicosatetraenoyl)-sn-glycero-3-phosphate + CTP + H(+) = 1-hexadecanoyl-2-(5Z,8Z,11Z,14Z-eicosatetraenoyl)-sn-glycero-3-cytidine-5'-diphosphate + diphosphate [RHEA:45652]
Step 3 of 3: phosphatidate cytidylyltransferase (EC 2.7.7.41). Genes: CDS2 (A0A8C4WA58)
  a 1,2-diacyl-sn-glycero-3-phosphate + CTP + H(+) = a CDP-1,2-diacyl-sn-glycerol + diphosphate [RHEA:16229]
  1-octadecanoyl-2-(9Z-octadecenoyl)-sn-glycero-3-phosphate + CTP + H(+) = 1-octadecanoyl-2-(9Z-octadecenoyl)-sn-glycero-3-cytidine-5'-diphosphate + diphosphate [RHEA:45664]
  1-octadecanoyl-2-(4Z,7Z,10Z,13Z,16Z,19Z-docosahexaenoyl)-sn-glycero-3-phosphate + CTP + H(+) = 1-octadecanoyl-2-(4Z,7Z,10Z,13Z,16Z,19Z-docosahexaenoyl)-sn-glycero-3-cytidine-5'-diphosphate + diphosphate [RHEA:45668]
  1,2-di-(9Z-octadecenoyl)-sn-glycero-3-phosphate + CTP + H(+) = 1,2-di-(9Z-octadecenoyl)-sn-glycero-3-cytidine-5'-diphosphate + diphosphate [RHEA:45676]
  1-hexadecanoyl-2-(5Z,8Z,11Z,14Z-eicosatetraenoyl)-sn-glycero-3-phosphate + CTP + H(+) = 1-hexadecanoyl-2-(5Z,8Z,11Z,14Z-eicosatetraenoyl)-sn-glycero-3-cytidine-5'-diphosphate + diphosphate [RHEA:45652]
  1,2-di-(9Z,12Z-octadecadienoyl)-sn-glycero-3-phosphate + CTP + H(+) = 1,2-di-(9Z,12Z-octadecadienoyl)-sn-glycero-3-cytidine-5'-diphosphate + diphosphate [RHEA:45672]
  1,2-di-(5Z,8Z,11Z,14Z)-eicosatetraenoyl-sn-glycero-3-phosphate + CTP + H(+) = 1,2-di-(5Z,8Z,11Z,14Z-eicosatetraenoyl)-sn-glycero-3-cytidine-5'-diphosphate + diphosphate [RHEA:45656]
  1-octadecanoyl-2-(5Z,8Z,11Z,14Z-eicosatetraenoyl)-sn-glycero-3-phosphate + CTP + H(+) = 1-octadecanoyl-2-(5Z,8Z,11Z,14Z-eicosatetraenoyl)-sn-glycero-3-cytidine-5'-diphosphate + diphosphate [RHEA:45648]
  1-octadecanoyl-2-(9Z,12Z-octadecadienoyl)-sn-glycero-3-phosphate + CTP + H(+) = 1-octadecanoyl-2-(9Z,12Z-octadecadienoyl)-sn-glycero-3-cytidine-5'-diphosphate + diphosphate [RHEA:45660]

Not placed at a step:
Other members. Genes: TAMM41 (A0A8C4YGJ2)
